Cell wall organisation > hemicellulose > xylan > modification and degradation
Eragrostis curvula, MapMan bin assignment (PLAZA 5.0)

Identifier: 21.2.2.2
Parent bin: Cell wall organisation > hemicellulose > xylan
Child terms with annotated genes: Cell wall organisation > hemicellulose > xylan > modification and degradation > O-acetyltransferase (RWA) (6); Cell wall organisation > hemicellulose > xylan > modification and degradation > xylan O-acetyltransferase (XOAT) (22); Cell wall organisation > hemicellulose > xylan > modification and degradation > glucuronoxylan 4-O-methyltransferase (1); Cell wall organisation > hemicellulose > xylan > modification and degradation > endo-beta-1,4-xylanase (14)

Cell wall organisation > hemicellulose > xylan > modification and degradation > O-acetyltransferase (RWA) (6):
EJB05_36321 EJB05_46959 EJB05_57088 EJB05_46960 EJB05_06878 EJB05_17725

Cell wall organisation > hemicellulose > xylan > modification and degradation > xylan O-acetyltransferase (XOAT) (22):
EJB05_30095, EJB05_30148, EJB05_51862, EJB05_56936, EJB05_30061, EJB05_35060, EJB05_03855, EJB05_07041, EJB05_03859, EJB05_03858, EJB05_30143, EJB05_30093, EJB05_30144, EJB05_52162, EJB05_53202, EJB05_30050, EJB05_03856, EJB05_07029, EJB05_51861, EJB05_18636, EJB05_35055, EJB05_10381

Cell wall organisation > hemicellulose > xylan > modification and degradation > glucuronoxylan 4-O-methyltransferase (1):
EJB05_53190

Cell wall organisation > hemicellulose > xylan > modification and degradation > endo-beta-1,4-xylanase (14):
EJB05_05237, EJB05_12835, EJB05_16332, EJB05_16336, EJB05_31728, EJB05_31730, EJB05_34740, EJB05_45064, EJB05_45197, EJB05_50766, EJB05_50767, EJB05_54364, EJB05_54365, EJB05_54834
